MapMan bin: Cell cycle organisation > mitosis and meiosis > meiotic recombination > meiotic exit
Species: Secale cereale
Database: MapMan bin assignment (PLAZA 5.0)
Identifier: 13.3.5.6
Parent bin: Cell cycle organisation > mitosis and meiosis > meiotic recombination
Child terms with annotated genes: Cell cycle organisation > mitosis and meiosis > meiotic recombination > meiotic exit > meiotic exit regulator (MS5/TDM1) (3)

Cell cycle organisation > mitosis and meiosis > meiotic recombination > meiotic exit > meiotic exit regulator (MS5/TDM1) (3):
GWHGASIY027537 GWHGASIY027909 GWHGASIY039459
